Organism: Synechococcus elongatus PCC 7942
Source: SynelCyc 26.5
This pathway was predicted computationally in this organism.

Steps:
1. UDP-α-D-glucose + H2O + 2 NAD+ => 3 H+ + UDP-α-D-glucuronate + 2 NADH (EC 1.1.1.22)
   enzyme: UDP-glucose 6-dehydrogenase, encoded by ugd (SYNPCC7942_0973)
   enzyme: UDP-glucose dehydrogenase, encoded by ugd (SYNPCC7942_0974)

Genes (1): ugd

This is the pathway UDP-α-D-glucuronate biosynthesis (from UDP-glucose)

Identifier: PWY-7346
Synonyms: UDP-α-D-glucuronate biosynthesis; UDP-glucuronic acid biosynthesis (from UDP-glucose); UDP-GlcA biosynthesis
Pathway class: UDP-sugar Biosynthesis
Part of: L-ascorbate biosynthesis V
Linked pathways: UDP-α-D-glucose -> UDP-glucose biosynthesis
Evidence: computational
